Organism: Caenorhabditis brenneri. Proteins placed by automatic annotation (unreviewed entries).

Sub-pathway: S-methyl-5-thio-alpha-D-ribose 1-phosphate from S-methyl-5'-thioadenosine (phosphorylase route)
Step 1 of 1: S-methyl-5'-thioadenosine phosphorylase (EC 2.4.2.28). Genes: CAEBREN_18127 (G0N9P7), CAEBREN_17094 (G0PLB3)
  S-methyl-5'-thioadenosine + phosphate = 5-(methylsulfanyl)-alpha-D-ribose 1-phosphate + adenine [RHEA:11852]

Sub-pathway: L-methionine from S-methyl-5-thio-alpha-D-ribose 1-phosphate
Step 1 of 6: S-methyl-5-thioribose-1-phosphate isomerase (EC 5.3.1.23). Genes: CAEBREN_11102 (G0NZ05)
  5-(methylsulfanyl)-alpha-D-ribose 1-phosphate = 5-(methylsulfanyl)-D-ribulose 1-phosphate [RHEA:19989]
Step 3 of 6: acireductone synthase (EC 3.1.3.77). Genes: CAEBREN_28174 (G0NGX3), CAEBREN_08940 (G0PNG8)
  5-methylsulfanyl-2,3-dioxopentyl phosphate + H2O = 1,2-dihydroxy-5-(methylsulfanyl)pent-1-en-3-one + phosphate [RHEA:21700]
Step 5 of 6: acireductone dioxygenase (Ni(2+)-requiring) (EC 1.13.11.53); acireductone dioxygenase (Fe(2+)-requiring) (EC 1.13.11.54). Genes: CAEBREN_17618 (G0MXC5)
  1,2-dihydroxy-5-(methylsulfanyl)pent-1-en-3-one + O2 = 3-(methylsulfanyl)propanoate + CO + formate + 2 H(+) [RHEA:14161]
  1,2-dihydroxy-5-(methylsulfanyl)pent-1-en-3-one + O2 = 4-methylsulfanyl-2-oxobutanoate + formate + 2 H(+) [RHEA:24504]

Pathway: L-methionine biosynthesis via salvage pathway (amino-acid biosynthesis) in Caenorhabditis brenneri.
